Tyrosine metabolism - Ursus maritimus (polar bear)
KEGG pathway umr00350
Organism: Ursus maritimus (polar bear) (Eukaryotes > Animals > Mammals > Carnivora)
Genes are placed on KEGG's reference pathway by orthology. The organism may not use every step.
Class: Metabolism > Amino acid metabolism

Tyrosine degradation, tyrosine => homogentisate (module M00044, complete in this genome)
(1) L-Tyrosine => 3-(4-Hydroxyphenyl)pyruvate. L-Tyrosine + 2-Oxoglutarate <=> 3-(4-Hydroxyphenyl)pyruvate + L-Glutamate (R00734, EC 2.6.1.1, 2.6.1.5). Catalysed by tyrosine aminotransferase: TAT (103673588); aspartate aminotransferase, cytoplasmic: GOT1L1 (103659119), GOT1 (103675855); aspartate aminotransferase, mitochondrial: GOT2 (103673742). Alternatively: L-Tyrosine + H2O + Oxygen <=> 3-(4-Hydroxyphenyl)pyruvate + Ammonia + Hydrogen peroxide (R00729, EC 1.4.3.2). Catalysed by L-amino-acid oxidase: IL4I1 (103657267), 103670918.
(2) 3-(4-Hydroxyphenyl)pyruvate => Homogentisate. 3-(4-Hydroxyphenyl)pyruvate + Oxygen <=> Homogentisate + CO2 (R02521, EC 1.13.11.27). Catalysed by 4-hydroxyphenylpyruvate dioxygenase: HPD (103661159).
(3) Homogentisate => 4-Maleylacetoacetate. Homogentisate + Oxygen <=> 4-Maleylacetoacetate (R02519, EC 1.13.11.5). Catalysed by homogentisate 1,2-dioxygenase: HGD (103678782).
(4) 4-Maleylacetoacetate <=> 4-Fumarylacetoacetate (R03181, EC 5.2.1.2). Catalysed by maleylacetoacetate isomerase: GSTZ1 (103670795).
(5) 4-Fumarylacetoacetate => Acetoacetate + Fumarate. Acetoacetate + Fumarate <=> 4-Fumarylacetoacetate + H2O (R01364, EC 3.7.1.2). Catalysed by fumarylacetoacetase: FAH (103660237).

Catecholamine biosynthesis, tyrosine => dopamine => noradrenaline => adrenaline (module M00042, complete in this genome)
(1) L-Tyrosine => 3,4-Dihydroxy-L-phenylalanine. L-Tyrosine + Oxygen <=> 3,4-Dihydroxy-L-phenylalanine + H2O (R00731, EC 1.14.18.1). Catalysed by tyrosinase: TYR (103675370). Alternatively: Tetrahydrobiopterin + L-Tyrosine + Oxygen <=> 3,4-Dihydroxy-L-phenylalanine + Dihydrobiopterin + H2O (R01815, EC 1.14.16.2). Catalysed by tyrosine 3-monooxygenase: TH (103671121).
(2) 3,4-Dihydroxy-L-phenylalanine => Dopamine. 3,4-Dihydroxy-L-phenylalanine <=> Dopamine + CO2 (R02080, EC 4.1.1.28). Catalysed by aromatic-L-amino-acid/L-tryptophan decarboxylase: DDC (103674553).
(3) Dopamine => L-Noradrenaline. Dopamine + 2 Ascorbate + Oxygen <=> L-Noradrenaline + 2 Monodehydroascorbate + H2O (R02535, EC 1.14.17.1). Catalysed by dopamine beta-monooxygenase: DBH (103679922).
(4) L-Noradrenaline => L-Adrenaline. S-Adenosyl-L-methionine + L-Noradrenaline <=> S-Adenosyl-L-homocysteine + L-Adrenaline (R02533, EC 2.1.1.28). Catalysed by phenylethanolamine N-methyltransferase: PNMT (103662175).

Thyroid hormone biosynthesis, tyrosine => triiodothyronine/thyroxine (module M00043, complete in this genome)
(1) L-Tyrosine => 3-Iodo-L-tyrosine. Hydroiodic acid + 3-Iodo-L-tyrosine <=> Iodine + L-Tyrosine (R03539, EC 1.11.1.8). Catalysed by thyroid peroxidase: TPO (103659385).
(2) 3-Iodo-L-tyrosine => 3,5-Diiodo-L-tyrosine. Hydroiodic acid + 3,5-Diiodo-L-tyrosine <=> 3-Iodo-L-tyrosine + Iodine (R03973, EC 1.11.1.8). Catalysed by thyroid peroxidase: TPO.
(3) 3,5-Diiodo-L-tyrosine => Triiodothyronine. 3-Iodo-L-tyrosine + 3,5-Diiodo-L-tyrosine + Hydrogen peroxide <=> Triiodothyronine + Dehydroalanine + 2 H2O (R03953, EC 1.11.1.8). Catalysed by thyroid peroxidase: TPO.
(4) From the product of step 2: 3,5-Diiodo-L-tyrosine => Thyroxine. 2 3,5-Diiodo-L-tyrosine + Hydrogen peroxide <=> Thyroxine + Dehydroalanine + 2 H2O (R03208, EC 1.11.1.8). Catalysed by thyroid peroxidase: TPO.

Further reactions
* 3,4-Dihydroxyphenylacetaldehyde => 3,4-Dihydroxyphenylacetate. 3,4-Dihydroxyphenylacetaldehyde + NAD+ + H2O <=> 3,4-Dihydroxyphenylacetate + NADH + H+ (R03300, EC 1.2.1.5). Catalysed by aldehyde dehydrogenase (NAD(P)+): ALDH3A1 (103658510), 103679525, ALDH3B1 (103679621).
* 3,4-Dihydroxyphenylacetate => Homovanillate. S-Adenosyl-L-methionine + 3,4-Dihydroxyphenylacetate <=> S-Adenosyl-L-homocysteine + Homovanillate (R03304, EC 2.1.1.6). Catalysed by catechol O-methyltransferase: COMT (103669258), 103678017.
* 3,4-Dihydroxyphenylacetaldehyde => 3,4-Dihydroxyphenylacetate. 3,4-Dihydroxyphenylacetaldehyde + NADP+ + H2O <=> 3,4-Dihydroxyphenylacetate + NADPH + H+ (R03302, EC 1.2.1.5). Catalysed by aldehyde dehydrogenase (NAD(P)+): ALDH3A1, 103679525, ALDH3B1.
* L-Dopachrome <=> 5,6-Dihydroxyindole-2-carboxylate (R03673, EC 5.3.3.12). Catalysed by dopachrome tautomerase: DCT (103657595).
* 5,6-Dihydroxyindole-2-carboxylate => 5,6-Indolequinone-2-carboxylic acid. 2 5,6-Dihydroxyindole-2-carboxylate + Oxygen <=> 2 5,6-Indolequinone-2-carboxylic acid + 2 H2O (R08965, EC 1.14.18.-). Catalysed by tyrosinase-related protein 1: TYRP1 (103662187).
* 5,6-Dihydroxyindole => Indole-5,6-quinone. 2 5,6-Dihydroxyindole + Oxygen <=> 2 Indole-5,6-quinone + 2 H2O (R04884, EC 1.14.18.1). Catalysed by tyrosinase: TYR.
* L-Tyrosine => Tyramine. L-Tyrosine <=> Tyramine + CO2 (R00736, EC 4.1.1.28). Catalysed by aromatic-L-amino-acid/L-tryptophan decarboxylase: DDC.
* Tyramine => 4-Hydroxyphenylacetaldehyde. Tyramine + H2O + Oxygen <=> 4-Hydroxyphenylacetaldehyde + Ammonia + Hydrogen peroxide (R02382, EC 1.4.3.21, 1.4.3.4). Catalysed by monoamine oxidase: MAOB (103679199), 103679200; primary-amine oxidase: AOC2 (103672591), AOC3 (103672631).
* 4-Hydroxyphenylacetaldehyde <=> 4-Hydroxyphenylacetate. 4-Hydroxyphenylacetaldehyde + NAD+ + H2O <=> 4-Hydroxyphenylacetate + NADH + H+ (R02695, EC 1.2.1.5). Catalysed by aldehyde dehydrogenase (NAD(P)+): ALDH3A1, 103679525, ALDH3B1.
* 3-Fumarylpyruvate => Pyruvate + Fumarate. 3-Fumarylpyruvate + H2O <=> Fumarate + Pyruvate (R01085, EC 3.7.1.5). Catalysed by acylpyruvate hydrolase: FAHD1 (103668480).
* Gentisate aldehyde => 2,5-Dihydroxybenzoate. 2,5-Dihydroxybenzoate + Hydrogen peroxide <=> Gentisate aldehyde + Oxygen + H2O (R02657, EC 1.2.3.1). Catalysed by aldehyde oxidase: 103659730, 103659731, 103659946.
* 4-Hydroxyphenylacetaldehyde <=> 4-Hydroxyphenylacetate. 4-Hydroxyphenylacetaldehyde + NADP+ + H2O <=> 4-Hydroxyphenylacetate + NADPH + H+ (R02697, EC 1.2.1.5). Catalysed by aldehyde dehydrogenase (NAD(P)+): ALDH3A1, 103679525, ALDH3B1.
* L-Tyrosine => Dopaquinone. 3,4-Dihydroxy-L-phenylalanine + L-Tyrosine + Oxygen <=> Dopaquinone + 3,4-Dihydroxy-L-phenylalanine + H2O (R02078, EC 1.14.18.1). Catalysed by tyrosinase: TYR.
* 3-(4-Hydroxyphenyl)pyruvate <=> 2-Hydroxy-3-(4-hydroxyphenyl)propenoate (R03342, EC 5.3.2.1). Catalysed by phenylpyruvate tautomerase: MIF (121099900).
* Dopamine => 3,4-Dihydroxyphenylacetaldehyde. Dopamine + H2O + Oxygen <=> 3,4-Dihydroxyphenylacetaldehyde + Ammonia + Hydrogen peroxide (R04300, EC 1.4.3.21, 1.4.3.4). Catalysed by monoamine oxidase: MAOB, 103679200; primary-amine oxidase: AOC2, AOC3.
* Dopamine => 3-Methoxytyramine. S-Adenosyl-L-methionine + Dopamine <=> S-Adenosyl-L-homocysteine + 3-Methoxytyramine (R04301, EC 2.1.1.6). Catalysed by catechol O-methyltransferase: COMT, 103678017.
* 3-Methoxytyramine => 3-Methoxy-4-hydroxyphenylacetaldehyde. 3-Methoxytyramine + H2O + Oxygen <=> 3-Methoxy-4-hydroxyphenylacetaldehyde + Hydrogen peroxide + Ammonia (R04890, EC 1.4.3.4). Catalysed by monoamine oxidase: MAOB, 103679200.
* 3-Methoxy-4-hydroxyphenylacetaldehyde => Homovanillate. 3-Methoxy-4-hydroxyphenylacetaldehyde + NAD+ + H2O <=> Homovanillate + NADH + H+ (R04888, EC 1.2.1.5). Catalysed by aldehyde dehydrogenase (NAD(P)+): ALDH3A1, 103679525, ALDH3B1.
* 3-Methoxy-4-hydroxyphenylacetaldehyde => Homovanillate. 3-Methoxy-4-hydroxyphenylacetaldehyde + NADP+ + H2O <=> Homovanillate + NADPH + H+ (R04889, EC 1.2.1.5). Catalysed by aldehyde dehydrogenase (NAD(P)+): ALDH3A1, 103679525, ALDH3B1.
* L-Noradrenaline => 3,4-Dihydroxymandelaldehyde. L-Noradrenaline + H2O + Oxygen <=> 3,4-Dihydroxymandelaldehyde + Ammonia + Hydrogen peroxide (R02532, EC 1.4.3.4). Catalysed by monoamine oxidase: MAOB, 103679200.
* 3,4-Dihydroxymandelaldehyde <=> 3,4-Dihydroxymandelate. 3,4-Dihydroxymandelaldehyde + NAD+ + H2O <=> 3,4-Dihydroxymandelate + NADH + H+ (R04882, EC 1.2.1.5). Catalysed by aldehyde dehydrogenase (NAD(P)+): ALDH3A1, 103679525, ALDH3B1.
* 3,4-Dihydroxymandelate <=> 3-Methoxy-4-hydroxymandelate. S-Adenosyl-L-methionine + 3,4-Dihydroxymandelate <=> S-Adenosyl-L-homocysteine + 3-Methoxy-4-hydroxymandelate (R04887, EC 2.1.1.6). Catalysed by catechol O-methyltransferase: COMT, 103678017.
* 3,4-Dihydroxymandelaldehyde <=> 3,4-Dihydroxymandelate. 3,4-Dihydroxymandelaldehyde + NADP+ + H2O <=> 3,4-Dihydroxymandelate + NADPH + H+ (R04883, EC 1.2.1.5). Catalysed by aldehyde dehydrogenase (NAD(P)+): ALDH3A1, 103679525, ALDH3B1.
* L-Noradrenaline => L-Normetanephrine. S-Adenosyl-L-methionine + L-Noradrenaline <=> S-Adenosyl-L-homocysteine + L-Normetanephrine (R02534, EC 2.1.1.6). Catalysed by catechol O-methyltransferase: COMT, 103678017.
* L-Normetanephrine => 3-Methoxy-4-hydroxyphenylglycolaldehyde. L-Normetanephrine + H2O + Oxygen <=> 3-Methoxy-4-hydroxyphenylglycolaldehyde + Ammonia + Hydrogen peroxide (R04893, EC 1.4.3.4). Catalysed by monoamine oxidase: MAOB, 103679200.
* 3-Methoxy-4-hydroxyphenylglycolaldehyde => 3-Methoxy-4-hydroxymandelate. 3-Methoxy-4-hydroxyphenylglycolaldehyde + NAD+ + H2O <=> 3-Methoxy-4-hydroxymandelate + NADH + H+ (R04891, EC 1.2.1.5). Catalysed by aldehyde dehydrogenase (NAD(P)+): ALDH3A1, 103679525, ALDH3B1.
* 3-Methoxy-4-hydroxyphenylglycolaldehyde => 3-Methoxy-4-hydroxymandelate. 3-Methoxy-4-hydroxyphenylglycolaldehyde + NADP+ + H2O <=> 3-Methoxy-4-hydroxymandelate + NADPH + H+ (R04892, EC 1.2.1.5). Catalysed by aldehyde dehydrogenase (NAD(P)+): ALDH3A1, 103679525, ALDH3B1.
* L-Adrenaline => 3,4-Dihydroxymandelaldehyde. L-Adrenaline + H2O + Oxygen <=> 3,4-Dihydroxymandelaldehyde + Methylamine + Hydrogen peroxide (R02919, EC 1.4.3.4). Catalysed by monoamine oxidase: MAOB, 103679200.
* L-Adrenaline => L-Metanephrine. S-Adenosyl-L-methionine + L-Adrenaline <=> S-Adenosyl-L-homocysteine + L-Metanephrine (R02920, EC 2.1.1.6). Catalysed by catechol O-methyltransferase: COMT, 103678017.
* L-Metanephrine => 3-Methoxy-4-hydroxyphenylglycolaldehyde. L-Metanephrine + H2O + Oxygen <=> 3-Methoxy-4-hydroxyphenylglycolaldehyde + Hydrogen peroxide + Methylamine (R04894, EC 1.4.3.4). Catalysed by monoamine oxidase: MAOB, 103679200.
* 3,4-Dihydroxyphenylethyleneglycol <=> 3,4-Dihydroxymandelaldehyde. 3,4-Dihydroxyphenylethyleneglycol + NAD+ <=> 3,4-Dihydroxymandelaldehyde + NADH + H+ (R04880, EC 1.1.1.1). Catalysed by S-(hydroxymethyl)glutathione dehydrogenase / alcohol dehydrogenase: ADH5 (103677920); alcohol dehydrogenase 1/7: 103677925; alcohol dehydrogenase 6: 103677923; alcohol dehydrogenase 4: ADH4 (103677922).
* 3,4-Dihydroxyphenylethyleneglycol => 3-Methoxy-4-hydroxyphenylethyleneglycol. S-Adenosyl-L-methionine + 3,4-Dihydroxyphenylethyleneglycol <=> S-Adenosyl-L-homocysteine + 3-Methoxy-4-hydroxyphenylethyleneglycol (R04881, EC 2.1.1.6). Catalysed by catechol O-methyltransferase: COMT, 103678017.

Compounds on the reference map, across all species
Pyruvate; Succinate; L-Tyrosine; Fumarate; Phenol; Acetoacetate; Succinate semialdehyde; 3,4-Dihydroxy-L-phenylalanine; Tyramine; Hydroquinone; Homogentisate; L-Noradrenaline; 2,5-Dihydroxybenzoate; 4-Hydroxyphenylacetate; L-Adrenaline; 4-Coumarate; Dopaquinone; 4-Maleylacetoacetate; 3,5-Diiodo-L-tyrosine; 4-Fumarylacetoacetate; 3,4-Dihydroxyphenylacetate; 3-(4-Hydroxyphenyl)pyruvate; Maleic acid; L-Dopachrome; Thyroxine; Rosmarinate; Maleylpyruvate; N-Methyltyramine; Triiodothyronine; 3-Fumarylpyruvate; 3-Iodo-L-tyrosine; 2-Oxohept-3-enedioate; 4-Chlorophenylacetate; Dopamine; 4-Hydroxyphenylacetaldehyde; (R)-3-(4-Hydroxyphenyl)lactate; 3,4-Dihydroxyphenylacetaldehyde; 3-(3,4-Dihydroxyphenyl)pyruvate; 5-Carboxy-2-oxohept-3-enedioate; 5,6-Dihydroxyindole-2-carboxylate; 5-Carboxymethyl-2-hydroxymuconate; 3-Amino-3-(4-hydroxyphenyl)propanoate; 2-Hydroxy-5-carboxymethylmuconate semialdehyde; 4-(L-Alanin-3-yl)-2-hydroxy-cis,cis-muconate 6-semialdehyde; 5-(L-Alanin-3-yl)-2-hydroxy-cis,cis-muconate 6-semialdehyde; 4-Hydroxyphenylacetyl-CoA; 2-Hydroxy-3-(4-hydroxyphenyl)propenoate; 3,4-Dihydroxyphenylethyleneglycol; 3,4-Dihydroxymandelaldehyde; 5,6-Dihydroxyindole; Indole-5,6-quinone; 3,4-Dihydroxymandelate; 3-Methoxy-4-hydroxyphenylacetaldehyde; Homovanillate; 3-Methoxy-4-hydroxyphenylglycolaldehyde; 3-Methoxy-4-hydroxymandelate; Gentisate aldehyde; 3-Methoxytyramine; L-Metanephrine; L-Normetanephrine; 3-Hydroxyphenylacetate; 3-Methoxy-4-hydroxyphenylethyleneglycol; 4-Hydroxyphenylacetylglutamic acid; p-Hydroxyphenylacetylglycine; 2-Hydroxyhepta-2,4-dienedioate; 2-Carboxy-2,3-dihydro-5,6-dihydroxyindole; 4-Hydroxyphenylethanol; Salidroside; Stizolobate; Stizolobinate; Hordenine; 2,4-Dihydroxyhept-2-enedioate; 3,4-Dihydroxyphenylpropanoate; Cysteinyldopa; Phaeomelanin; Eumelanin; 5,6-Indolequinone-2-carboxylic acid; (R)-3-(3,4-Dihydroxyphenyl)lactate

Modules complete in this genome
* Thyroid hormone biosynthesis, tyrosine => triiodothyronine/thyroxine (M00043)
* Catecholamine biosynthesis, tyrosine => dopamine => noradrenaline => adrenaline (M00042)
* Tyrosine degradation, tyrosine => homogentisate (M00044)

Related pathways
* Citrate cycle (TCA cycle); Phenylalanine metabolism; Phenylalanine, tyrosine and tryptophan biosynthesis; Pyruvate metabolism; Butanoate metabolism
